Selenocysteinyl-tRNA(Sec) biosynthesis in Sphaerotilus hippei

Class: Aminoacyl-tRNA biosynthesis. Proteins placed by automatic annotation (unreviewed entries).

Sub-pathway: L-seryl-tRNA(Sec) from L-serine and tRNA(Sec)
Step 1 of 1: serine--tRNA ligase (EC 6.1.1.11). Genes: serS (C7444_10614, A0A318H3N3)
  tRNA(Ser) + L-serine + ATP = L-seryl-tRNA(Ser) + AMP + diphosphate + H(+) [RHEA:12292]
  tRNA(Sec) + L-serine + ATP = L-seryl-tRNA(Sec) + AMP + diphosphate + H(+) [RHEA:42580]
